# Hydroxymethylglutaryl-CoA lyase (Uncharacterized protein, CELE_Y71G12B.10, UniProt Q95XN1)

Organism: Caenorhabditis elegans

## Reactions catalysed
3-Hydroxy-3-methylglutaryl-CoA <=> Acetyl-CoA + Acetoacetic acid